Carnitine biosynthesis in Ancylostoma duodenale

Class: Amine and polyamine biosynthesis. Proteins placed by automatic annotation (unreviewed entries).

Other members. Genes: ANCDUO_03709 (A0A0C2H8V2)
